L-homocysteine biosynthesis in Mycetocola miduiensis

Class: Amino-acid biosynthesis. Proteins placed by automatic annotation (unreviewed entries).

Sub-pathway: L-homocysteine from S-adenosyl-L-homocysteine
Step 1 of 1: adenosylhomocysteinase (EC 3.13.2.1). Genes: ahcY (SAMN05216219_3216, A0A1I5E0R5)
  S-adenosyl-L-homocysteine + H2O = L-homocysteine + adenosine [RHEA:21708]
